EMBL GEMs Oceanobacillus limi IBRC M 10780: Glycine and Serine Metabolism
Organism: Oceanobacillus limi IBRC M 10780
7 reactions and 7 genes.
The model file names no subsystems; reactions are grouped by the subsystem or pathway that their identifiers have in BiGG, VMH, KEGG or MetaCyc, so a group may be only a fragment of its pathway.

1. D-serine dehydrogenase (DSERDHr)
   NADP+ + D-Serine <-> 2-Aminomalonate semialdehyde + H+ + NADPH  (cytosol)

2. L-serine dehydrogenase (LSERDHr), EC 1.1.1.276
   NADP+ + L-Serine <-> 2-Aminomalonate semialdehyde + H+ + NADPH  (cytosol)
   Genes: WP_090867507.1

3. Glycerate kinase (GLYCK2), EC 2.7.1.31
   ATP + (R)-Glycerate -> D-Glycerate 2-phosphate + ADP + H+  (cytosol)
   Genes: WP_090867569.1

4. Phosphoserine phosphatase (L-serine) (PSP_L), EC 3.1.3.3
   H2O + O-Phospho-L-serine -> Phosphate + L-Serine  (cytosol)
   Genes: WP_090872797.1

5. Glycine hydroxymethyltransferase, reversible (GHMT2r), EC 2.1.2.1
   L-Serine + 5,6,7,8-Tetrahydrofolate <-> Glycine + H2O + 5,10-Methylenetetrahydrofolate  (cytosol)
   Genes: WP_090871822.1

6. Glycine C-acetyltransferase (GLYAT), EC 2.3.1.37
   Acetyl-CoA + Glycine <-> L-2-Amino-3-oxobutanoate + CoA  (cytosol)
   Genes: WP_090870912.1

7. L-serine deaminase (SERD_L), EC 4.3.1.19
   L-Serine -> Ammonium + Pyruvate  (cytosol)
   Genes: WP_090866442.1 and WP_090866443.1

Genes: WP_090871822.1, WP_090870912.1, WP_090867569.1, WP_090867507.1, WP_090872797.1, WP_090866442.1, WP_090866443.1